D-alanine biosynthesis in Cytobacillus kochii

Class: Amino-acid biosynthesis. Proteins placed by automatic annotation (unreviewed entries).

Sub-pathway: D-alanine from L-alanine
Step 1 of 1: alanine racemase (EC 5.1.1.1). Genes: CKF48_07930 (A0A248TGD7)
  L-alanine = D-alanine [RHEA:20249]
